Coenzyme A biosynthesis in Sediminibacterium ginsengisoli

Class: Cofactor biosynthesis. Proteins placed by automatic annotation (unreviewed entries).

Sub-pathway: CoA from (R)-pantothenate
Step 1 of 5: pantothenate kinase (EC 2.7.1.33). Genes: coaX (SAMN04488132_10184, A0A1T4JQP7)
  (R)-pantothenate + ATP = (R)-4'-phosphopantothenate + ADP + H(+) [RHEA:16373]
Step 3 of 5: phosphopantothenoylcysteine decarboxylase (EC 4.1.1.36); phosphopantothenate--cysteine ligase (CTP) (EC 6.3.2.5). Genes: coaBC (SAMN04488132_11535, A0A1T4RVE7)
  N-[(R)-4-phosphopantothenoyl]-L-cysteine + H(+) = (R)-4'-phosphopantetheine + CO2 [RHEA:16793]
  (R)-4'-phosphopantothenate + L-cysteine + CTP = N-[(R)-4-phosphopantothenoyl]-L-cysteine + CMP + diphosphate + H(+) [RHEA:19397]
Step 4 of 5: pantetheine-phosphate adenylyltransferase (EC 2.7.7.3). Genes: coaD (SAMN04488132_110102, A0A1T4R318)
  (R)-4'-phosphopantetheine + ATP + H(+) = 3'-dephospho-CoA + diphosphate [RHEA:19801]
Step 5 of 5: dephospho-CoA kinase (EC 2.7.1.24). Genes: coaE (SAMN04488132_10619, A0A1T4PI78)
  3'-dephospho-CoA + ATP = ADP + CoA + H(+) [RHEA:18245]
